# Pantothenate and CoA biosynthesis - Candidatus Electrothrix scaldis
KEGG pathway esd00770
Organism: Candidatus Electrothrix scaldis (Prokaryotes > Bacteria > Thermodesulfobacteriota > Electrothrix)
Genes are placed on KEGG's reference pathway by orthology. The organism may not use every step.
Class: Metabolism > Metabolism of cofactors and vitamins

[Pantothenate biosynthesis, valine/L-aspartate => pantothenate (module M00119, complete in this genome)]
Step 1: L-Valine <=> 3-Methyl-2-oxobutanoic acid. L-Valine + 2-Oxoglutarate <=> 3-Methyl-2-oxobutanoic acid + L-Glutamate (R01214, EC 2.6.1.42). Catalysed by branched-chain amino acid aminotransferase: SD837_01575.
Step 2: 3-Methyl-2-oxobutanoic acid => 2-Dehydropantoate. 5,10-Methylenetetrahydrofolate + 3-Methyl-2-oxobutanoic acid + H2O <=> Tetrahydrofolate + 2-Dehydropantoate (R01226, EC 2.1.2.11). Catalysed by 3-methyl-2-oxobutanoate hydroxymethyltransferase: panB (SD837_01405).
Step 3: 2-Dehydropantoate <=> (R)-Pantoate. (R)-Pantoate + NADP+ <=> 2-Dehydropantoate + NADPH + H+ (R02472, EC 1.1.1.169). Catalysed by 2-dehydropantoate 2-reductase: SD837_06725, SD837_22385.
Step 4: New starting compound: L-Aspartate => beta-Alanine. L-Aspartate <=> beta-Alanine + CO2 (R00489, EC 4.1.1.11). Catalysed by aspartate 1-decarboxylase: panD (SD837_14755).
Step 5: (R)-Pantoate + beta-Alanine => Pantothenate. ATP + (R)-Pantoate + beta-Alanine <=> AMP + Diphosphate + Pantothenate (R02473, EC 6.3.2.1). Catalysed by pantoate--beta-alanine ligase: panC (SD837_14775).

[Coenzyme A biosynthesis, pantothenate => CoA (module M00120, complete in this genome)]
Step 1: Pantothenate => D-4'-Phosphopantothenate. ATP + Pantothenate <=> ADP + D-4'-Phosphopantothenate (R03018, EC 2.7.1.33). Catalysed by type III pantothenate kinase: SD837_11640.
Step 2: D-4'-Phosphopantothenate => (R)-4'-Phosphopantothenoyl-L-cysteine. CTP + D-4'-Phosphopantothenate + L-Cysteine <=> CMP + Diphosphate + (R)-4'-Phosphopantothenoyl-L-cysteine (R04231, EC 6.3.2.5). Catalysed by phosphopantothenoylcysteine decarboxylase / phosphopantothenate---cysteine ligase: coaBC (SD837_03780).
Step 3: (R)-4'-Phosphopantothenoyl-L-cysteine => Pantetheine 4'-phosphate. (R)-4'-Phosphopantothenoyl-L-cysteine <=> Pantetheine 4'-phosphate + CO2 (R03269, EC 4.1.1.36). Catalysed by phosphopantothenoylcysteine decarboxylase / phosphopantothenate---cysteine ligase: coaBC.
Step 4: Pantetheine 4'-phosphate <=> Dephospho-CoA. ATP + Pantetheine 4'-phosphate <=> Diphosphate + Dephospho-CoA (R03035, EC 2.7.7.3). Catalysed by pantetheine-phosphate adenylyltransferase: coaD (SD837_00480).
Step 5: Dephospho-CoA => CoA. ATP + Dephospho-CoA <=> ADP + CoA (R00130, EC 2.7.1.24). Catalysed by dephospho-CoA kinase: coaE (SD837_18230).

[Further reactions]
- Pantetheine 4'-phosphate <=> Dephospho-CoA. Dephospho-CoA + H2O <=> Pantetheine 4'-phosphate + AMP (R03036, EC 3.6.1.9). Catalysed by nucleoside triphosphate diphosphatase: SD837_07510.
- CoA + Apo-[acyl-carrier protein] => Acyl-carrier protein + Adenosine 3',5'-bisphosphate. CoA + Apo-[acyl-carrier protein] <=> Adenosine 3',5'-bisphosphate + Acyl-carrier protein (R01625, EC 2.7.8.-). Catalysed by 4'-phosphopantetheinyl transferase: SD837_21775.
- Pyruvate => (S)-2-Acetolactate. (S)-2-Acetolactate + CO2 <=> 2 Pyruvate (R00226, EC 2.2.1.6). Catalysed by acetolactate synthase I/II/III large subunit: SD837_03020, SD837_12430, ilvB (SD837_12970); acetolactate synthase I/III small subunit: ilvN (SD837_12975).
- (S)-2-Acetolactate => (R)-2,3-Dihydroxy-3-methylbutanoate. (R)-2,3-Dihydroxy-3-methylbutanoate + NADP+ <=> (S)-2-Acetolactate + NADPH + H+ (R04439, EC 1.1.1.86). Catalysed by ketol-acid reductoisomerase: ilvC (SD837_12555).
- (R)-2,3-Dihydroxy-3-methylbutanoate => 3-Methyl-2-oxobutanoic acid. (R)-2,3-Dihydroxy-3-methylbutanoate <=> 3-Methyl-2-oxobutanoic acid + H2O (R04441, EC 4.2.1.9). Catalysed by dihydroxy-acid dehydratase: ilvD (SD837_22305).
- Pantetheine => Pantetheine 4'-phosphate. ATP + Pantetheine <=> ADP + Pantetheine 4'-phosphate (R02971, EC 2.7.1.33). Catalysed by type III pantothenate kinase: SD837_11640.
- N-((R)-Pantothenoyl)-L-cysteine => (R)-4'-Phosphopantothenoyl-L-cysteine. ATP + N-((R)-Pantothenoyl)-L-cysteine <=> ADP + (R)-4'-Phosphopantothenoyl-L-cysteine (R04391, EC 2.7.1.33). Catalysed by type III pantothenate kinase: SD837_11640.

[Modules complete in this genome]
- Valine/isoleucine biosynthesis, pyruvate => valine / 2-oxobutanoate => isoleucine (M00019)
- Pantothenate biosynthesis, valine/L-aspartate => pantothenate (M00119)
- Coenzyme A biosynthesis, pantothenate => CoA (M00120)
